# Toll-like receptor signaling pathway - Crocodylus porosus (Australian saltwater crocodile)
KEGG pathway cpoo04620
Organism: Crocodylus porosus (Australian saltwater crocodile) (Eukaryotes > Animals > Reptiles > Crocodylia)
The steps and any description are KEGG's general ones. This genome's genes are matched to them by orthology.
Class: Organismal Systems > Immune system

[Interactions and regulation (reference wiring, genes placed by orthology)]
  109322363 [TLR1] binds TLR2/109309681 [TLR2].
  TLR2/109309681 [TLR2] activates RAC1 and the complex of MYD88 + TOLLIP + TIRAP.
  RAC1 activates PIK3CD group (PIK3CD, PIK3CA, PIK3CB, PIK3R1, PIK3R2, PIK3R3, 109317684 [PIK3CA_B_D]).
  PIK3CD group indirectly activates AKT3/AKT1.
  AKT3/AKT1 indirectly activates NFKB1.
  NFKB1 induces expression of 109313276 [IL1B], IL6, IL12B, 109309501 [IL8] group (109309501 [IL8], 109309502 [IL8], 109309503 [IL8], 109309504 [IL8], 109309506 [IL8], 109310294 [IL8]) and 109317639 [CCL4]/109317640 [CCL4]/109317638 [CCL4].
  LY96 binds TLR4.
  TLR4 activates MYD88 and TICAM2.
  TICAM2 activates TICAM1.
  TICAM1 activates TRAF3 and the complex of TRAF6 + RIPK1.
  The complex of TRAF6 + RIPK1 activates MAP3K7.
  MAP3K7 activates IKBKB, MAP2K3/MAP2K6 and MAP2K4 by phosphorylation.
  IKBKB phosphorylates NFKBIA.
  NFKBIA inhibits NFKB1.
  MAP2K4 phosphorylates MAPK10/MAPK9/MAPK8.
  MAPK10/MAPK9/MAPK8 phosphorylates FOS/JUN.
  FOS/JUN induces expression of 109313276 [IL1B], IL6, IL12B, 109309501 [IL8] group and 109317639 [CCL4]/109317640 [CCL4]/109317638 [CCL4].
  MAP2K3/MAP2K6 phosphorylates MAPK12 group (MAPK12, MAPK11, MAPK14, MAPK13).
  MAPK12 group activates FOS/JUN.
  TRAF3 activates the complex of TBK1 + IKBKE.
  The complex of TBK1 + IKBKE activates IRF7 by phosphorylation.
  IRF7 induces expression of 109307775 [IFNA]/109309578 [IFNA]/109323284 [IFNA].
  MYD88 activates IRAK4 and FADD.
  FADD activates 109323090 [CASP8].
  IRAK4 activates TRAF6.
  TRAF6 activates MAP3K7 and IRF5.
  IRF5 induces expression of 109313276 [IL1B], IL6, IL12B, 109309501 [IL8] group and 109307775 [IFNA]/109309578 [IFNA]/109323284 [IFNA].
  IRF5 is linked to 109317639 [CCL4]/109317640 [CCL4]/109317638 [CCL4] (relation type not given).
  109322390 [TLR6] binds TLR2/109309681 [TLR2].
  The complex of MYD88 + TIRAP activates TRAF6.
  TAB1 binds TAB2 and MAP3K7.
  The complex of IKBKB + CHUK activates NFKB1.
  TLR5 activates MYD88.
  RIPK1 inhibits TRAF6.
  MAP3K8 inhibits NFKB1.
  MAP3K8 phosphorylates MAP2K1/MAP2K2.
  MAP2K1/MAP2K2 phosphorylates MAPK1.
  MAPK1 activates FOS/JUN.
  TLR3 activates TICAM1.
  TLR7/TLR8/109306065 [TLR8] binds MYD88.
  IRAK4 binds TRAF6.
  TRAF6 activates IRF7 by phosphorylation.
  SPP1 activates IRF7.
  CHUK phosphorylates IRF7.
  109307775 [IFNA]/109309578 [IFNA]/109323284 [IFNA] activates IFNAR1/IFNAR2.
  IFNAR1/IFNAR2 activates JAK1.
  JAK1 activates the complex of STAT2 + STAT1.
  The complex of STAT2 + STAT1 induces expression of 109309480 [CXCL10]/109309481 [CXCL10] and 109309482 [CXCL11].

[Genes]
  109322363: toll-like receptor 1 [K05398]
  TLR2 (109309593): toll-like receptor 2 [K10159]
  109309681: toll-like receptor 2 type-2 [K10159]
  109322390: toll-like receptor 1 [K10169]
  LY96 (109319633): lymphocyte antigen 96 isoform X1 [K05400]
  TLR3 (109322334): toll-like receptor 3 isoform X1 [K05401]
  TLR4 (109313858): toll-like receptor 4 isoform X1 [K10160]
  TLR5 (109319758): toll-like receptor 5 [K10168]
  TLR7 (109306066): toll-like receptor 7 [K05404]
  TLR8 (109306064): toll-like receptor 8 [K10170]
  109306065: toll-like receptor 8 [K10170]
  CTSK (109324822): cathepsin K [K01371; EC 3.4.22.38]
  RAC1 (109314872): ras-related C3 botulinum toxin substrate 1 isoform X1 [K04392]
  PIK3CD (109314456): phosphatidylinositol 4,5-bisphosphate 3-kinase catalytic subunit delta isoform isoform X1 [K00922; EC 2.7.1.153]
  PIK3CA (109308275): phosphatidylinositol 4,5-bisphosphate 3-kinase catalytic subunit alpha isoform [K00922; EC 2.7.1.153]
  PIK3CB (109308657): phosphatidylinositol 4,5-bisphosphate 3-kinase catalytic subunit beta isoform isoform X1 [K00922; EC 2.7.1.153]
  109317684: phosphatidylinositol 4,5-bisphosphate 3-kinase catalytic subunit alpha isoform-like [K00922; EC 2.7.1.153]
  PIK3R1 (109307980): phosphatidylinositol 3-kinase regulatory subunit alpha isoform X1 [K02649]
  PIK3R2 (109312353): phosphatidylinositol 3-kinase regulatory subunit beta [K02649]
  PIK3R3 (109307425): phosphatidylinositol 3-kinase regulatory subunit gamma isoform X1 [K02649]
  AKT3 (109319932): RAC-gamma serine/threonine-protein kinase [K04456; EC 2.7.11.1]
  AKT1 (109320626): RAC-alpha serine/threonine-protein kinase [K04456; EC 2.7.11.1]
  TOLLIP (109321341): toll-interacting protein [K05402]
  MYD88 (109320185): myeloid differentiation primary response protein MyD88 [K04729]
  TIRAP (109317987): toll/interleukin-1 receptor domain-containing adapter protein [K05403]
  FADD (109321492): FAS-associated death domain protein [K02373]
  109323090: caspase-8-like isoform X1 [K04398; EC 3.4.22.61]
  IRAK4 (109315576): interleukin-1 receptor-associated kinase 4 isoform X1 [K04733; EC 2.7.11.1]
  TRAF6 (109321438): TNF receptor-associated factor 6 isoform X1 [K03175; EC 2.3.2.27]
  TAB1 (109316692): TGF-beta-activated kinase 1 and MAP3K7-binding protein 1 [K04403]
  TAB2 (109320128): TGF-beta-activated kinase 1 and MAP3K7-binding protein 2 [K04404]
  MAP3K7 (109311869): mitogen-activated protein kinase kinase kinase 7 isoform X1 [K04427; EC 2.7.11.25]
  CHUK (109318435): inhibitor of nuclear factor kappa-B kinase subunit alpha [K04467; EC 2.7.11.10]
  IKBKB (109317391): inhibitor of nuclear factor kappa-B kinase subunit beta isoform X1 [K07209; EC 2.7.11.10]
  NFKBIA (109321546): NF-kappa-B inhibitor alpha [K04734]
  NFKB1 (109322137): nuclear factor NF-kappa-B p105 subunit isoform X1 [K02580]
  MAP3K8 (109307420): mitogen-activated protein kinase kinase kinase 8 [K04415; EC 2.7.11.25]
  MAP2K1 (109309197): dual specificity mitogen-activated protein kinase kinase 1 [K04368; EC 2.7.12.2]
  MAP2K2 (109324852): dual specificity mitogen-activated protein kinase kinase 2 [K04369; EC 2.7.12.2]
  MAPK1 (109312999): mitogen-activated protein kinase 1 [K04371; EC 2.7.11.24]
  MAP2K3 (109314684): dual specificity mitogen-activated protein kinase kinase 3 isoform X1 [K04432; EC 2.7.12.2]
  MAP2K6 (109314938): dual specificity mitogen-activated protein kinase kinase 6 isoform X1 [K04433; EC 2.7.12.2]
  MAP2K4 (109310858): dual specificity mitogen-activated protein kinase kinase 4 [K04430; EC 2.7.12.2]
  MAPK12 (109315663): mitogen-activated protein kinase 12 isoform X1 [K04441; EC 2.7.11.24]
  MAPK11 (109315664): mitogen-activated protein kinase 11 [K04441; EC 2.7.11.24]
  MAPK14 (109317454): mitogen-activated protein kinase 14 [K04441; EC 2.7.11.24]
  MAPK13 (109317501): mitogen-activated protein kinase 13 [K04441; EC 2.7.11.24]
  MAPK10 (109322061): mitogen-activated protein kinase 10 isoform X1 [K04440; EC 2.7.11.24]
  MAPK9 (109310131): mitogen-activated protein kinase 9 isoform X1 [K04440; EC 2.7.11.24]
  MAPK8 (109323949): mitogen-activated protein kinase 8 isoform X1 [K04440; EC 2.7.11.24]
  JUN (109307535): transcription factor AP-1 [K04448]
  FOS (109321539): proto-oncogene c-Fos [K04379]
  109313276: interleukin-1 beta-like [K04519]
  IL6 (109307916): interleukin-6 [K05405]
  IL12B (109310277): interleukin-12 subunit beta [K05425]
  109309501: interleukin-8-like [K10030]
  109309502: interleukin-8-like [K10030]
  109309503: interleukin-8-like [K10030]
  109309504: interleukin-8-like [K10030]
  109309506: interleukin-8-like [K10030]
  109310294: alveolar macrophage chemotactic factor-like [K10030]
  109317639: C-C motif chemokine 4-like [K12964]
  109317640: C-C motif chemokine 4-like [K12964]
  109317638: C-C motif chemokine 4-like [K12964]
  TICAM2 (109323458): TIR domain-containing adapter molecule 2 [K05409]
  TICAM1 (109320451): TIR domain-containing adapter molecule 1 [K05842]
  RIPK1 (109315078): receptor-interacting serine/threonine-protein kinase 1 isoform X1 [K02861; EC 2.7.11.1]
  IRF5 (109315872): interferon regulatory factor 5 [K09446]
  IRF7 (109318206): interferon regulatory factor 7 [K09447]
  SPP1 (109322130): osteopontin isoform X1 [K06250]
  IKBKE (109317718): inhibitor of nuclear factor kappa-B kinase subunit epsilon isoform X1 [K07211; EC 2.7.11.10]
  TBK1 (109315543): serine/threonine-protein kinase TBK1 isoform X1 [K05410; EC 2.7.11.10]
  TRAF3 (109321776): TNF receptor-associated factor 3 isoform X1 [K03174]
  CD40 (109313126): tumor necrosis factor receptor superfamily member 5 isoform X1 [K03160]
  CD80 (109305675): T-lymphocyte activation antigen CD80 isoform X1 [K05412]
  CD86 (109316226): T-lymphocyte activation antigen CD86 [K05413]
  109307775: interferon omega-1-like [K05414]
  109309578: interferon epsilon-like [K05414]
  109323284: interferon alpha-7-like [K05414]
  IFNAR1 (109305776): interferon alpha/beta receptor 1 [K05130]
  IFNAR2 (109305774): interferon alpha/beta receptor 2 [K05131]
  JAK1 (109307560): tyrosine-protein kinase JAK1 [K11217; EC 2.7.10.2]
  STAT1 (109323031): signal transducer and activator of transcription 1-alpha/beta [K11220]
  STAT2 (109322912): signal transducer and activator of transcription 2 [K11221]
  109309480: C-X-C motif chemokine 10-like [K12671]
  109309481: C-X-C motif chemokine 11-6-like [K12671]
  109309482: C-X-C motif chemokine 11-like [K12672]
